AGORA2 Escherichia coli IMT2125: Heme synthesis
Organism: Escherichia coli IMT2125
9 reactions and 8 genes.

1. Ferrochelatase, Cytosol (FCLTc)
   Fe2+ + Protoporphyrin => 2 H+ + Protoheme  (cytosol)
   Genes: BN17_RS19055
   MetaNetX MNXR70157

2. Heme O synthase (HEMEOS), EC 2.5.1.-
   Farnesyl diphosphate + H2O + Protoheme => Heme O + Diphosphate  (cytosol)
   Genes: BN17_RS19265
   MetaNetX MNXR83103

3. glutamate-1-semialdehyde aminotransferase (G1SAT), EC 5.4.3.8
   L-Glutamate 1-semialdehyde <=> 5-Amino-4-oxopentanoate  (cytosol)
   Genes: BN17_RS20545
   MetaNetX MNXR2422

4. Porphobilinogen Synthase (PPBNGS), EC 4.2.1.24
   2 5-Amino-4-oxopentanoate => 2 H2O + H+ + Porphobilinogen  (cytosol)
   Genes: BN17_RS19540
   Rhea 24067; KEGG R00036; MetaNetX MNXR103095

5. Hydroxymethylbilane Synthase (HMBS), EC 2.5.1.61, 4.3.1.8
   H2O + 4 Porphobilinogen => Hydroxymethylbilane + 4 Ammonium  (cytosol)
   Genes: BN17_RS03020
   Rhea 13188; KEGG R00084; MetaNetX MNXR100658

6. Uroporphyrinogen-Iii Synthase (UPP3S), EC 4.2.1.75
   Hydroxymethylbilane => H2O + Uroporphyrinogen III  (cytosol)
   Genes: BN17_RS03025
   KEGG R03165; MetaNetX MNXR105139

7. Uroporphyrinogen Decarboxylase (Uroporphyrinogen Iii) (UPPDC1), EC 4.1.1.37
   4 H+ + Uroporphyrinogen III => 4 CO2 + Coproporphyrinogen III  (cytosol)
   Genes: BN17_RS02120
   KEGG R03197; MetaNetX MNXR105140

8. Coproporphyrinogen Oxidase (O2 Required) (CPPPGO), EC 1.3.3.3
   Coproporphyrinogen III + 2 H+ + O2 => 2 CO2 + 2 H2O + Protoporphyrinogen IX  (cytosol)
   Genes: BN17_RS09950
   Rhea 18260; KEGG R03220; MetaNetX MNXR96880

9. uroporphyrinogen decarboxylase (uroporphyrinogen I) (UPPDC2b), EC 4.1.1.37
   UroporphyrinogenI + 4 H+ => 4 CO2 + Coproporphyrinogen I  (cytosol)
   Genes: BN17_RS02120
   MetaNetX MNXR5289